Citrate cycle (TCA cycle) - Acinetobacter piscicola
KEGG pathway apis00020
Organism: Acinetobacter piscicola (Prokaryotes > Bacteria > other Gammaproteobacteria > Acinetobacter)
Derived from the reference map by orthology, which does not show that the pathway is active here.
Only part of this genome's gene assignments is listed here.
Class: Metabolism > Carbohydrate metabolism

Citrate cycle, second carbon oxidation, 2-oxoglutarate => oxaloacetate (module M00011, complete in this genome)
1) 2-Oxoglutarate + Enzyme N6-(lipoyl)lysine => [Dihydrolipoyllysine-residue succinyltransferase] S-succinyldihydrolipoyllysine. Reaction R00621 then R03316 or R01700.
2) [Dihydrolipoyllysine-residue succinyltransferase] S-succinyldihydrolipoyllysine <=> Succinyl-CoA + Enzyme N6-(dihydrolipoyl)lysine. Succinyl-CoA + Enzyme N6-(dihydrolipoyl)lysine <=> CoA + [Dihydrolipoyllysine-residue succinyltransferase] S-succinyldihydrolipoyllysine (R02570, EC 2.3.1.61). Catalysed by 2-oxoglutarate dehydrogenase E2 component (dihydrolipoamide succinyltransferase): odhB (ACDW34_13570).
3) Enzyme N6-(dihydrolipoyl)lysine <=> Enzyme N6-(lipoyl)lysine. Reaction R07618.
4) Succinyl-CoA <=> Succinate. ATP + Succinate + CoA <=> ADP + Orthophosphate + Succinyl-CoA (R00405, EC 6.2.1.5). Catalysed by succinyl-CoA synthetase alpha subunit: sucD (ACDW34_13555); succinyl-CoA synthetase beta subunit: sucC (ACDW34_13560).
5) Succinate <=> Fumarate. Quinone + Succinate <=> Hydroquinone + Fumarate (R02164, EC 1.3.5.1). Catalysed by succinate dehydrogenase flavoprotein subunit: sdhA (ACDW34_13585); succinate dehydrogenase membrane anchor subunit: sdhD (ACDW34_13590).
6) Fumarate <=> (S)-Malate. (S)-Malate <=> Fumarate + H2O (R01082, EC 4.2.1.2). Catalysed by fumarate hydratase, class II: fumC (ACDW34_09625).
7) (S)-Malate => Oxaloacetate. Reaction R00342 or R00361.

Further reactions
- Acetyl-CoA + Oxaloacetate <=> Citrate. Citrate + CoA <=> Acetyl-CoA + H2O + Oxaloacetate (R00351, EC 2.3.3.1, 2.3.3.5). Catalysed by citrate synthase: gltA (ACDW34_13600); 2-methylcitrate synthase: prpC (ACDW34_10755), prpC (ACDW34_13860).
- Pyruvate + Thiamin diphosphate => 2-(alpha-Hydroxyethyl)thiamine diphosphate. Pyruvate + Thiamin diphosphate <=> 2-(alpha-Hydroxyethyl)thiamine diphosphate + CO2 (R00014, EC 1.2.4.1). Catalysed by pyruvate dehydrogenase E1 component: aceE (ACDW34_17020).
- 2-(alpha-Hydroxyethyl)thiamine diphosphate + Enzyme N6-(lipoyl)lysine <=> [Dihydrolipoyllysine-residue acetyltransferase] S-acetyldihydrolipoyllysine + Thiamin diphosphate (R03270, EC 1.2.4.1). Catalysed by pyruvate dehydrogenase E1 component: aceE.

Modules complete in this genome
- Citrate cycle, first carbon oxidation, oxaloacetate => 2-oxoglutarate (M00010)
- Citrate cycle, second carbon oxidation, 2-oxoglutarate => oxaloacetate (M00011)
- Gluconeogenesis, oxaloacetate => fructose-6P (M00003)
- Methylcitrate cycle (M00982)
